One subsystem of EMBL GEMs Devosia psychrophila Cr7 05, a genome-scale metabolic model of Devosia psychrophila Cr7 05: 3 reactions and 4 genes.
The model file names no subsystems; reactions are grouped by the subsystem or pathway that their identifiers have in BiGG, VMH, KEGG or MetaCyc, so a group may be only a fragment of its pathway.

- L-Aspartate 4-semialdehyde + H+ + NADPH + Putrescine => H2O + NADP+ + Carboxyspermidine in the cytosol. Carboxyspermidine dehydrogenase (EC 1.5.1.43), encoded by WP_046169872.1.
- H+ + Carboxyspermidine => CO2 + Spermidine in the cytosol. Carboxynorspermidine decarboxylase (EC 4.1.1.96), encoded by WP_046169896.1.
- N2-Acetyl-L-ornithine + L-Glutamate <=> N-Acetyl-L-glutamate + Ornithine in the cytosol. Ornithine transacetylase (EC 2.3.1.35), encoded by WP_046169662.1 or WP_046170870.1.

Subsystem: Amino Acid Metabolism